Organism: Chenopodium quinoa
Source: MapMan bin assignment (PLAZA 5.0)

Genes assigned to this bin (12):
AUR62000033 AUR62010119 AUR62013114 AUR62019203 AUR62020236 AUR62022160 AUR62036384 LOC110688157 LOC110696233 LOC110696236 LOC110705540 LOC110733860

MapMan bin: Protein modification > phosphorylation > TKL protein kinase superfamily > protein kinase (LRR-IX)
Identifier: 18.4.1.9
Parent bin: Protein modification > phosphorylation > TKL protein kinase superfamily
